Glycerophospholipid metabolism in Labilibacter aurantiacus HQYD1
Subsystem of EMBL GEMs Labilibacter aurantiacus HQYD1, a genome-scale metabolic model of Labilibacter aurantiacus HQYD1. It holds 121 reactions and 14 genes.
The model file names no subsystems; reactions are grouped by the subsystem or pathway that their identifiers have in BiGG, VMH, KEGG or MetaCyc, so a group may be only a fragment of its pathway.

- 2-Acyl-sn-glycero-3-phosphoglycerol (n-C16:1) + ATP + Hexadecenoate (n-C16:1) → AMP + Phosphatidylglycerol (dihexadec-9-enoyl, n-C16:1) + Diphosphate in the cytosol. 2-acyl-glycerophospho-glycerol acyltransferase (n-C16:1), encoded by WP_068472857.1 or WP_068473365.1 or WP_068473368.1.
- 2-Acyl-sn-glycero-3-phosphoethanolamine (n-C12:0) + H2O → Dodecanoate (n-C12:0) + Sn-Glycero-3-phosphoethanolamine + H+ in the cytosol. Lysophospholipase L2 (2-acylglycerophosphoethanolamine, n-C12:0), no gene assigned.
- 2-Acyl-sn-glycero-3-phosphoethanolamine (n-C12:0) + ATP + Dodecanoate (n-C12:0) → AMP + Phosphatidylethanolamine (didodecanoyl, n-C12:0) + Diphosphate in the cytosol. 2-acyl-glycerophospho-ethanolamine acyltransferase (n-C12:0), encoded by WP_068472857.1 or WP_068473365.1 or WP_068473368.1.
- 2-Acyl-sn-glycero-3-phosphoglycerol (n-C12:0) + ATP + Dodecanoate (n-C12:0) → AMP + Phosphatidylglycerol (didodecanoyl, n-C12:0) + Diphosphate in the cytosol. 2-acyl-glycerophospho-glycerol acyltransferase (n-C12:0), encoded by WP_068472857.1 or WP_068473365.1 or WP_068473368.1.
- Sn-Glycero-3-phosphoethanolamine + H2O → Ethanolamine + Glycerol 3-phosphate + H+ in the cytosol. Glycerophosphodiester phosphodiesterase (Glycerophosphoethanolamine) (EC 3.1.4.46), encoded by WP_083634265.1.
- Dodecanoyl-ACP (n-C12:0ACP) + Glycerol 3-phosphate → 1-dodecanoyl-sn-glycerol 3-phosphate + Acyl carrier protein in the cytosol. Glycerol-3-phosphate acyltransferase (C12:0) (EC 2.3.1.15), no gene assigned.
- 1-dodecanoyl-sn-glycerol 3-phosphate + Dodecanoyl-ACP (n-C12:0ACP) → Acyl carrier protein + 1,2-didodecanoyl-sn-glycerol 3-phosphate in the cytosol. 1-tetradecanoyl-sn-glycerol 3-phosphate O-acyltransferase (n-C12:0) (EC 2.3.1.51), encoded by WP_068473347.1.
- CTP + H+ + 1,2-didodecanoyl-sn-glycerol 3-phosphate → CDP-1,2-didodecanoylglycerol + Diphosphate in the cytosol. CDP-diacylglycerol synthetase (n-C12:0) (EC 2.7.7.41), encoded by WP_068474701.1 or WP_068475446.1 or WP_075603682.1.
- CDP-1,2-didodecanoylglycerol + Glycerol 3-phosphate → CMP + H+ + Phosphatidylglycerophosphate (didodecanoyl, n-C12:0) in the cytosol. Phosphatidylglycerol synthase (n-C12:0) (EC 2.7.8.5), encoded by WP_068475448.1.
- H2O + Phosphatidylglycerophosphate (didodecanoyl, n-C12:0) → Phosphatidylglycerol (didodecanoyl, n-C12:0) + Phosphate in the cytosol. Phosphatidylglycerol phosphate phosphatase (n-C14:0) (EC 3.1.3.27), encoded by WP_075601594.1.
- CDP-1,2-didodecanoylglycerol + L-Serine → CMP + H+ + Phosphatidylserine (didodecanoyl, n-C12:0) in the cytosol. Phosphatidylserine syntase (n-C12:0) (EC 2.7.8.8), encoded by WP_068474883.1.
- H+ + Phosphatidylserine (didodecanoyl, n-C12:0) → CO2 + Phosphatidylethanolamine (didodecanoyl, n-C12:0) in the cytosol. Phosphatidylserine decarboxylase (n-C12:0) (EC 4.1.1.65), encoded by WP_068474692.1.
- H2O + 1,2-didodecanoyl-sn-glycerol 3-phosphate → 1,2-Diacyl-sn-glycerol (didodecanoyl, n-C12:0) + Phosphate in the cytosol. Phosphatidate phosphatase (n-C12:0), encoded by WP_075601594.1.
- 1,2-Diacyl-sn-glycerol (didodecanoyl, n-C12:0) + ATP → ADP + H+ + 1,2-didodecanoyl-sn-glycerol 3-phosphate in the cytosol. Diacylglycerol kinase (n-C12:0), no gene assigned.
- Glycerol 3-phosphate + Myristoyl-ACP (n-C14:0ACP) → 1-tetradecanoyl-sn-glycerol 3-phosphate + Acyl carrier protein in the cytosol. Glycerol-3-phosphate acyltransferase (C14:0) (EC 2.3.1.15), no gene assigned.
- 1-tetradecanoyl-sn-glycerol 3-phosphate + Myristoyl-ACP (n-C14:0ACP) → Acyl carrier protein + 1,2-ditetradecanoyl-sn-glycerol 3-phosphate in the cytosol. 1-tetradecanoyl-sn-glycerol 3-phosphate O-acyltransferase (n-C14:0) (EC 2.3.1.51), encoded by WP_068473347.1.
- CTP + H+ + 1,2-ditetradecanoyl-sn-glycerol 3-phosphate → CDP-1,2-ditetradecanoylglycerol + Diphosphate in the cytosol. CDP-diacylglycerol synthetase (n-C14:0) (EC 2.7.7.41), encoded by WP_068474701.1 or WP_068475446.1 or WP_075603682.1.
- CDP-1,2-ditetradecanoylglycerol + Glycerol 3-phosphate → CMP + H+ + Phosphatidylglycerophosphate (ditetradecanoyl, n-C14:0) in the cytosol. Phosphatidylglycerol synthase (n-C14:0), encoded by WP_068475448.1.
- CDP-1,2-ditetradecanoylglycerol + L-Serine → CMP + H+ + Phosphatidylserine (ditetradecanoyl, n-C14:0) in the cytosol. Phosphatidylserine syntase (n-C14:0), encoded by WP_068474883.1.
- H+ + Phosphatidylserine (ditetradecanoyl, n-C14:0) → CO2 + Phosphatidylethanolamine (ditetradecanoyl, n-C14:0) in the cytosol. Phosphatidylserine decarboxylase (n-C14:0), encoded by WP_068474692.1.
- H2O + 1,2-ditetradecanoyl-sn-glycerol 3-phosphate → 1,2-Diacyl-sn-glycerol (ditetradecanoyl, n-C14:0) + Phosphate in the cytosol. Phosphatidate phosphatase (n-C14:0), encoded by WP_075601594.1.
- 1,2-Diacyl-sn-glycerol (ditetradecanoyl, n-C14:0) + ATP → ADP + H+ + 1,2-ditetradecanoyl-sn-glycerol 3-phosphate in the cytosol. Diacylglycerol kinase (n-C14:0), no gene assigned.
- Glycerol 3-phosphate + Cis-tetradec-7-enoyl-[acyl-carrier protein] (n-C14:1) → 1-tetradec-7-enoyl-sn-glycerol 3-phosphate + Acyl carrier protein in the cytosol. Glycerol-3-phosphate acyltransferase (C14:1) (EC 2.3.1.15), no gene assigned.
- 1-tetradec-7-enoyl-sn-glycerol 3-phosphate + Cis-tetradec-7-enoyl-[acyl-carrier protein] (n-C14:1) → Acyl carrier protein + 1,2-ditetradec-7-enoyl-sn-glycerol 3-phosphate in the cytosol. 1-tetradec-7-enoyl-sn-glycerol 3-phosphate O-acyltransferase (n-C14:1) (EC 2.3.1.51), no gene assigned.
- CTP + H+ + 1,2-ditetradec-7-enoyl-sn-glycerol 3-phosphate → CDP-1,2-ditetradec-7-enoylglycerol + Diphosphate in the cytosol. CDP-diacylglycerol synthetase (n-C14:1) (EC 2.7.7.41), encoded by WP_068474701.1 or WP_068475446.1.
- CDP-1,2-ditetradec-7-enoylglycerol + H2O → CMP + 2 H+ + 1,2-ditetradec-7-enoyl-sn-glycerol 3-phosphate in the cytosol. CDP-Diacylglycerol pyrophostatase (n-C14:1) (EC 3.6.1.26), no gene assigned.
- H2O + 1,2-ditetradec-7-enoyl-sn-glycerol 3-phosphate → 1,2-Diacyl-sn-glycerol (ditetradec-7-enoyl, n-C14:1) + Phosphate in the cytosol. Phosphatidate phosphatase (n-C14:1), encoded by WP_075601594.1.
- 1,2-Diacyl-sn-glycerol (ditetradec-7-enoyl, n-C14:1) + ATP → ADP + H+ + 1,2-ditetradec-7-enoyl-sn-glycerol 3-phosphate in the cytosol. Diacylglycerol kinase (n-C14:1), no gene assigned.
- CDP-1,2-ditetradec-7-enoylglycerol + Glycerol 3-phosphate → CMP + H+ + Phosphatidylglycerophosphate (ditetradec-7-enoyl, n-C14:1) in the cytosol. Phosphatidylglycerol synthase (n-C14:1), encoded by WP_068475448.1.
- H2O + Phosphatidylglycerophosphate (ditetradec-7-enoyl, n-C14:1) → Phosphatidylglycerol (ditetradec-7-enoyl, n-C14:1) + Phosphate in the cytosol. Phosphatidylglycerol phosphate phosphatase (n-C14:1), encoded by WP_075601594.1.
- CDP-1,2-ditetradec-7-enoylglycerol + L-Serine → CMP + H+ + Phosphatidylserine (ditetradec-7-enoyl, n-C14:1) in the cytosol. Phosphatidylserine syntase (n-C14:1), encoded by WP_068474883.1.
- H+ + Phosphatidylserine (ditetradec-7-enoyl, n-C14:1) → CO2 + Phosphatidylethanolamine (ditetradec-7-enoyl, n-C14:1) in the cytosol. Phosphatidylserine decarboxylase (n-C14:1), encoded by WP_068474692.1.
- Glycerol 3-phosphate + Palmitoyl-ACP (n-C16:0ACP) → 1-hexadecanoyl-sn-glycerol 3-phosphate + Acyl carrier protein in the cytosol. Glycerol-3-phosphate acyltransferase (C16:0) (EC 2.3.1.15), no gene assigned.
- 1-hexadecanoyl-sn-glycerol 3-phosphate + Palmitoyl-ACP (n-C16:0ACP) → Acyl carrier protein + 1,2-dihexadecanoyl-sn-glycerol 3-phosphate in the cytosol. 1-hexadecanoyl-sn-glycerol 3-phosphate O-acyltransferase (n-C16:0) (EC 2.3.1.51), encoded by WP_068473347.1 or WP_075603722.1.
- CTP + H+ + 1,2-dihexadecanoyl-sn-glycerol 3-phosphate → CDP-1,2-dihexadecanoylglycerol + Diphosphate in the cytosol. CDP-diacylglycerol synthetase (n-C16:0) (EC 2.7.7.41), encoded by WP_068474701.1 or WP_068475446.1 or WP_075603682.1.
- CDP-1,2-dihexadecanoylglycerol + Myo-Inositol → CMP + H+ + Phosphatidyl 1D myo inositol in the cytosol. CDPPT160, no gene assigned.
- CDP-1,2-dihexadecanoylglycerol + Glycerol 3-phosphate → CMP + H+ + Phosphatidylglycerophosphate (dihexadecanoyl, n-C16:0) in the cytosol. Phosphatidylglycerol synthase (n-C16:0) (EC 2.7.8.5), encoded by WP_068475448.1.
- H2O + Phosphatidylglycerophosphate (dihexadecanoyl, n-C16:0) → Phosphatidylglycerol (dihexadecanoyl, n-C16:0) + Phosphate in the cytosol. Phosphatidylglycerol phosphate phosphatase (n-C16:0) (EC 3.1.3.27), encoded by WP_075601594.1.
- CDP-1,2-dihexadecanoylglycerol + L-Serine → CMP + H+ + Phosphatidylserine (dihexadecanoyl, n-C16:0) in the cytosol. Phosphatidylserine syntase (n-C16:0) (EC 2.7.8.8), encoded by WP_068474883.1.
- H+ + Phosphatidylserine (dihexadecanoyl, n-C16:0) → CO2 + Phosphatidylethanolamine (dihexadecanoyl, n-C16:0) in the cytosol. Phosphatidylserine decarboxylase (n-C16:0) (EC 4.1.1.65), encoded by WP_068474692.1.
- H2O + 1,2-dihexadecanoyl-sn-glycerol 3-phosphate → 1,2-Diacyl-sn-glycerol (dihexadecanoyl, n-C16:0) + Phosphate in the cytosol. Phosphatidate phosphatase (n-C16:0) (EC 3.1.3.4), encoded by WP_075601594.1.
- 1,2-Diacyl-sn-glycerol (dihexadecanoyl, n-C16:0) + ATP → ADP + H+ + 1,2-dihexadecanoyl-sn-glycerol 3-phosphate in the cytosol. Diacylglycerol kinase (n-C16:0) (EC 2.7.1.107), no gene assigned.
- Glycerol 3-phosphate + Octadecanoyl-ACP (n-C18:0ACP) → 1-octadecanoyl-sn-glycerol 3-phosphate + Acyl carrier protein in the cytosol. Glycerol-3-phosphate acyltransferase (C18:0) (EC 2.3.1.15), no gene assigned.
- 1-octadecanoyl-sn-glycerol 3-phosphate + Octadecanoyl-ACP (n-C18:0ACP) → Acyl carrier protein + 1,2-dioctadecanoyl-sn-glycerol 3-phosphate in the cytosol. 1-octadecanoyl-sn-glycerol 3-phosphate O-acyltransferase (n-C18:0) (EC 2.3.1.51), encoded by WP_068473347.1.
- CTP + H+ + 1,2-dioctadecanoyl-sn-glycerol 3-phosphate → CDP-1,2-dioctadecanoylglycerol + Diphosphate in the cytosol. CDP-diacylglycerol synthetase (n-C18:0) (EC 2.7.7.41), encoded by WP_068474701.1 or WP_068475446.1 or WP_075603682.1.
- CDP-1,2-dioctadecanoylglycerol + Glycerol 3-phosphate → CMP + H+ + Phosphatidylglycerophosphate (dioctadecanoyl, n-C18:0) in the cytosol. Phosphatidylglycerol synthase (n-C18:0) (EC 2.7.8.5), encoded by WP_068475448.1.
- CDP-1,2-dioctadecanoylglycerol + L-Serine → CMP + H+ + Phosphatidylserine (dioctadecanoyl, n-C18:0) in the cytosol. Phosphatidylserine syntase (n-C18:0) (EC 2.7.8.8), encoded by WP_068474883.1.
- H+ + Phosphatidylserine (dioctadecanoyl, n-C18:0) → CO2 + Phosphatidylethanolamine (dioctadecanoyl, n-C18:0) in the cytosol. Phosphatidylserine decarboxylase (n-C18:0) (EC 4.1.1.65), encoded by WP_068474692.1.
- H2O + 1,2-dioctadecanoyl-sn-glycerol 3-phosphate → 1,2-Diacyl-sn-glycerol (dioctadecanoyl, n-C18:0) + Phosphate in the cytosol. Phosphatidate phosphatase (n-C18:0), encoded by WP_075601594.1.
- 1,2-Diacyl-sn-glycerol (dioctadecanoyl, n-C18:0) + ATP → ADP + H+ + 1,2-dioctadecanoyl-sn-glycerol 3-phosphate in the cytosol. Diacylglycerol kinase (n-C18:0), no gene assigned.
- Glycerol 3-phosphate + Cis-octadec-11-enoyl-[acyl-carrier protein] (n-C18:1) → 1-octadec-11-enoyl-sn-glycerol 3-phosphate + Acyl carrier protein in the cytosol. Glycerol-3-phosphate acyltransferase (C18:1) (EC 2.3.1.15), no gene assigned.
- 1-octadec-11-enoyl-sn-glycerol 3-phosphate + Cis-octadec-11-enoyl-[acyl-carrier protein] (n-C18:1) → Acyl carrier protein + 1,2-dioctadec-11-enoyl-sn-glycerol 3-phosphate in the cytosol. 1-octadec-7-enoyl-sn-glycerol 3-phosphate O-acyltransferase (n-C18:1) (EC 2.3.1.51), encoded by WP_068473347.1.
- CTP + H+ + 1,2-dioctadec-11-enoyl-sn-glycerol 3-phosphate → CDP-1,2-dioctadec-11-enoylglycerol + Diphosphate in the cytosol. CDP-diacylglycerol synthetase (n-C18:1) (EC 2.7.7.41), encoded by WP_068474701.1 or WP_068475446.1 or WP_075603682.1.
- CDP-1,2-dioctadec-11-enoylglycerol + Glycerol 3-phosphate → CMP + H+ + Phosphatidylglycerophosphate (dioctadec-11-enoyl, n-C18:1) in the cytosol. Phosphatidylglycerol synthase (n-C18:1) (EC 2.7.8.5), encoded by WP_068475448.1.
- H2O + Phosphatidylglycerophosphate (dioctadec-11-enoyl, n-C18:1) → Phosphatidylglycerol (dioctadec-11-enoyl, n-C18:1) + Phosphate in the cytosol. Phosphatidylglycerol phosphate phosphatase (n-C18:1) (EC 3.1.3.27), encoded by WP_075601594.1.
- CDP-1,2-dioctadec-11-enoylglycerol + L-Serine → CMP + H+ + Phosphatidylserine (dioctadec-11-enoyl, n-C18:1) in the cytosol. Phosphatidylserine syntase (n-C18:1) (EC 2.7.8.8), encoded by WP_068474883.1.
- H+ + Phosphatidylserine (dioctadec-11-enoyl, n-C18:1) → CO2 + Phosphatidylethanolamine (dioctadec-11-enoyl, n-C18:1) in the cytosol. Phosphatidylserine decarboxylase (n-C18:1) (EC 4.1.1.65), encoded by WP_068474692.1.
- H2O + 1,2-dioctadec-11-enoyl-sn-glycerol 3-phosphate → 1,2-Diacyl-sn-glycerol (dioctadec-11-enoyl, n-C18:1) + Phosphate in the cytosol. Phosphatidate phosphatase (n-C18:1), encoded by WP_075601594.1.
- 1,2-Diacyl-sn-glycerol (dioctadec-11-enoyl, n-C18:1) + ATP → ADP + H+ + 1,2-dioctadec-11-enoyl-sn-glycerol 3-phosphate in the cytosol. Diacylglycerol kinase (n-C18:1), no gene assigned.
- Glycerol 3-phosphate + Nicotinamide adenine dinucleotide ⇌ Dihydroxyacetone phosphate + H+ + Nicotinamide adenine dinucleotide - reduced in the cytosol. Glycerol-3-phosphate dehydrogenase (NAD) (EC 1.1.1.94), encoded by WP_075603260.1.
- CDP-1,2-dihexadec-9-enoylglycerol + Glycerol 3-phosphate → CMP + H+ + Phosphatidylglycerophosphate (dihexadec-9-enoyl, n-C16:1) in the cytosol. Phosphatidylglycerol synthase (n-C16:1) (EC 2.7.8.5), encoded by WP_068475448.1.
- 2-Acyl-sn-glycero-3-phosphoethanolamine (n-C14:0) + H2O → Sn-Glycero-3-phosphoethanolamine + H+ + Tetradecanoate (n-C14:0) in the cytosol. Lysophospholipase L2 (2-acylglycerophosphoethanolamine, n-C14:0), no gene assigned.
- 2-Acyl-sn-glycero-3-phosphoethanolamine (n-C14:0) + ATP + Tetradecanoate (n-C14:0) → AMP + Phosphatidylethanolamine (ditetradecanoyl, n-C14:0) + Diphosphate in the cytosol. 2-acyl-glycerophospho-ethanolamine acyltransferase (n-C14:0), encoded by WP_068472857.1 or WP_068473365.1 or WP_068473368.1.
- 2-Acyl-sn-glycero-3-phosphoglycerol (n-C14:0) + ATP + Tetradecanoate (n-C14:0) → AMP + Phosphatidylglycerol (ditetradecanoyl, n-C14:0) + Diphosphate in the cytosol. 2-acyl-glycerophospho-glycerol acyltransferase (n-C14:0), encoded by WP_068472857.1 or WP_068473365.1 or WP_068473368.1.
- 2-Acyl-sn-glycero-3-phosphoethanolamine (n-C14:1) + H2O → Sn-Glycero-3-phosphoethanolamine + H+ + Tetradecenoate (n-C14:1) in the cytosol. Lysophospholipase L2 (2-acylglycerophosphoethanolamine, n-C14:1), no gene assigned.
- 2-Acyl-sn-glycero-3-phosphoethanolamine (n-C14:1) + ATP + Tetradecenoate (n-C14:1) → AMP + Phosphatidylethanolamine (ditetradec-7-enoyl, n-C14:1) + Diphosphate in the cytosol. 2-acyl-glycerophospho-ethanolamine acyltransferase (n-C14:1), encoded by WP_068472857.1 or WP_068473365.1 or WP_068473368.1.
- 2-Acyl-sn-glycero-3-phosphoglycerol (n-C14:1) + ATP + Tetradecenoate (n-C14:1) → AMP + Phosphatidylglycerol (ditetradec-7-enoyl, n-C14:1) + Diphosphate in the cytosol. 2-acyl-glycerophospho-glycerol acyltransferase (n-C14:1), encoded by WP_068472857.1 or WP_068473365.1 or WP_068473368.1.
- 2-Acyl-sn-glycero-3-phosphoethanolamine (n-C18:0) + H2O → Sn-Glycero-3-phosphoethanolamine + H+ + Octadecanoate (n-C18:0) in the cytosol. Lysophospholipase L2 (2-acylglycerophosphoethanolamine, n-C18:0) (EC 3.1.1.5), no gene assigned.
- 2-Acyl-sn-glycero-3-phosphoethanolamine (n-C18:0) + ATP + Octadecanoate (n-C18:0) → AMP + Phosphatidylethanolamine (dioctadecanoyl, n-C18:0) + Diphosphate in the cytosol. 2-acyl-glycerophospho-ethanolamine acyltransferase (n-C18:0) (EC 2.3.1.40), encoded by WP_068472857.1 or WP_068473365.1 or WP_068473368.1.
- 2-Acyl-sn-glycero-3-phosphoglycerol (n-C18:0) + ATP + Octadecanoate (n-C18:0) → AMP + Phosphatidylglycerol (dioctadecanoyl, n-C18:0) + Diphosphate in the cytosol. 2-acyl-glycerophospho-glycerol acyltransferase (n-C18:0), encoded by WP_068472857.1 or WP_068473365.1 or WP_068473368.1.
- 2-Acyl-sn-glycero-3-phosphoglycerol (n-C12:0) + H2O → Dodecanoate (n-C12:0) + Glycerophosphoglycerol + H+ in the cytosol. Lysophospholipase L2 (2-acylglycerophosphoglycerol, n-C12:0), no gene assigned.
- Glycerophosphoglycerol + H2O → Glycerol + Glycerol 3-phosphate + H+ in the cytosol. Glycerophosphodiester phosphodiesterase (Glycerophosphoglycerol) (EC 3.1.4.46), encoded by WP_083634265.1.
- 2-Acyl-sn-glycero-3-phosphoglycerol (n-C16:0) + H2O → Glycerophosphoglycerol + H+ + Hexadecanoate (n-C16:0) in the cytosol. Lysophospholipase L2 (2-acylglycerophosphoglycerol, n-C16:0), no gene assigned.
- 2-Acyl-sn-glycero-3-phosphoethanolamine (n-C16:0) + ATP + Hexadecanoate (n-C16:0) → AMP + Phosphatidylethanolamine (dihexadecanoyl, n-C16:0) + Diphosphate in the cytosol. 2-acyl-glycerophospho-ethanolamine acyltransferase (n-C16:0) (EC 2.3.1.40), encoded by WP_068472857.1 or WP_068473365.1 or WP_068473368.1.
- 2-Acyl-sn-glycero-3-phosphoglycerol (n-C16:0) + ATP + Hexadecanoate (n-C16:0) → AMP + Phosphatidylglycerol (dihexadecanoyl, n-C16:0) + Diphosphate in the cytosol. 2-acyl-glycerophospho-glycerol acyltransferase (n-C16:0), encoded by WP_068472857.1 or WP_068473365.1 or WP_068473368.1.
- 2-Acyl-sn-glycero-3-phosphoglycerol (n-C18:1) + H2O → Glycerophosphoglycerol + H+ + Octadecenoate (n-C18:1) in the cytosol. Lysophospholipase L2 (2-acylglycerophosphoglycerol, n-C18:1), no gene assigned.
- 2-Acyl-sn-glycero-3-phosphoglycerol (n-C18:1) + ATP + Octadecenoate (n-C18:1) → AMP + Phosphatidylglycerol (dioctadec-11-enoyl, n-C18:1) + Diphosphate in the cytosol. 2-acyl-glycerophospho-glycerol acyltransferase (n-C18:1), encoded by WP_068472857.1 or WP_068473365.1 or WP_068473368.1.
- H2O + 1,2-dihexadecanoyl-sn-glycerol 3-phosphate → 1,2-Diacyl-sn-glycerol (dihexadecanoyl, n-C16:0) + Phosphate in the periplasm. Phosphatidate phosphatase (periplasmic, n-C16:0) (EC 3.1.3.4), encoded by WP_075601594.1.
- H2O + Phosphatidylglycerophosphate (didodecanoyl, n-C12:0) → Phosphatidylglycerol (didodecanoyl, n-C12:0) + Phosphate in the periplasm. Phosphatidylglycerol phosphate phosphatase (periplasm, n-C14:0) (EC 3.1.3.27), encoded by WP_075601594.1.
- 2 Phosphatidylglycerol (didodecanoyl, n-C12:0) ⇌ Cardiolipin (tetradodecanoyl, n-C12:0) + Glycerol in the periplasm. Cardiolipin synthase (periplasmic, n-C12:0), no gene assigned.
- Cardiolipin (tetradodecanoyl, n-C12:0) + H2O → H+ + 1,2-didodecanoyl-sn-glycerol 3-phosphate + Phosphatidylglycerol (didodecanoyl, n-C12:0) in the periplasm. Cardiolipin hydrolase (periplasm, n-C12:0), no gene assigned.
- H2O + 1,2-didodecanoyl-sn-glycerol 3-phosphate → 1,2-Diacyl-sn-glycerol (didodecanoyl, n-C12:0) + Phosphate in the periplasm. Phosphatidate phosphatase (periplasmic, n-C12:0), encoded by WP_075601594.1.
- H2O + Phosphatidylglycerol (didodecanoyl, n-C12:0) → 2-Acyl-sn-glycero-3-phosphoglycerol (n-C12:0) + Dodecanoate (n-C12:0) + H+ in the periplasm. Phospholipase A1 (phosphatidylglycerol, n-C12:0) (periplasm), no gene assigned.
- 2 Phosphatidylglycerol (ditetradecanoyl, n-C14:0) ⇌ Cardiolipin (tetratetradecanoyl, n-C14:0) + Glycerol in the periplasm. Cardiolipin synthase (periplasmic, n-C14:0), no gene assigned.
- Cardiolipin (tetratetradecanoyl, n-C14:0) + H2O → H+ + 1,2-ditetradecanoyl-sn-glycerol 3-phosphate + Phosphatidylglycerol (ditetradecanoyl, n-C14:0) in the periplasm. Cardiolipin hydrolase (periplasm, n-C14:0), no gene assigned.
- H2O + 1,2-ditetradecanoyl-sn-glycerol 3-phosphate → 1,2-Diacyl-sn-glycerol (ditetradecanoyl, n-C14:0) + Phosphate in the periplasm. Phosphatidate phosphatase (periplasmic, n-C14:0), encoded by WP_075601594.1.
- H2O + Phosphatidylglycerol (ditetradecanoyl, n-C14:0) → 2-Acyl-sn-glycero-3-phosphoglycerol (n-C14:0) + H+ + Tetradecanoate (n-C14:0) in the periplasm. Phospholipase A1 (phosphatidylglycerol, n-C14:0) (periplasm), no gene assigned.
- 2 Phosphatidylglycerol (ditetradec-7-enoyl, n-C14:1) ⇌ Cardiolipin (tetratetradec-7-enoyl, n-C14:1) + Glycerol in the periplasm. Cardiolipin synthase (periplasmic, n-C14:1), no gene assigned.
- Cardiolipin (tetratetradec-7-enoyl, n-C14:1) + H2O → H+ + 1,2-ditetradec-7-enoyl-sn-glycerol 3-phosphate + Phosphatidylglycerol (ditetradec-7-enoyl, n-C14:1) in the periplasm. Cardiolipin hydrolase (periplasm, n-C14:1), no gene assigned.
- H2O + 1,2-ditetradec-7-enoyl-sn-glycerol 3-phosphate → 1,2-Diacyl-sn-glycerol (ditetradec-7-enoyl, n-C14:1) + Phosphate in the periplasm. Phosphatidate phosphatase (periplasmic, n-C14:1), encoded by WP_075601594.1.
- H2O + Phosphatidylglycerol (ditetradec-7-enoyl, n-C14:1) → 2-Acyl-sn-glycero-3-phosphoglycerol (n-C14:1) + H+ + Tetradecenoate (n-C14:1) in the periplasm. Phospholipase A1 (phosphatidylglycerol, n-C14:1) (periplasm), no gene assigned.
- 2 Phosphatidylglycerol (dihexadec-9-enoyl, n-C16:1) ⇌ Cardiolipin (tetrahexadec-9-enoyl, n-C16:1) + Glycerol in the periplasm. Cardiolipin synthase (periplasmic, n-C16:1), no gene assigned.
- Cardiolipin (tetrahexadec-9-enoyl, n-C16:1) + H2O → H+ + 1,2-dihexadec-9-enoyl-sn-glycerol 3-phosphate + Phosphatidylglycerol (dihexadec-9-enoyl, n-C16:1) in the periplasm. Cardiolipin hydrolase (periplasm, n-C16:1), no gene assigned.
- H2O + 1,2-dihexadec-9-enoyl-sn-glycerol 3-phosphate → 1,2-Diacyl-sn-glycerol (dihexadec-9-enoyl, n-C16:1) + Phosphate in the periplasm. Phosphatidate phosphatase (periplasmic, n-C16:1), encoded by WP_075601594.1.
- H2O + Phosphatidylglycerol (dihexadec-9-enoyl, n-C16:1) → 2-Acyl-sn-glycero-3-phosphoglycerol (n-C16:1) + H+ + Hexadecenoate (n-C16:1) in the periplasm. Phospholipase A1 (phosphatidylglycerol, n-C16:1) (periplasm), no gene assigned.
- 2 Phosphatidylglycerol (dioctadecanoyl, n-C18:0) ⇌ Cardiolipin (tetraoctadecanoyl, n-C18:0) + Glycerol in the periplasm. Cardiolipin synthase (periplasmic, n-C18:0), no gene assigned.
- Cardiolipin (tetraoctadecanoyl, n-C18:0) + H2O → H+ + 1,2-dioctadecanoyl-sn-glycerol 3-phosphate + Phosphatidylglycerol (dioctadecanoyl, n-C18:0) in the periplasm. Cardiolipin hydrolase (periplasm, n-C18:0), no gene assigned.
- H2O + 1,2-dioctadecanoyl-sn-glycerol 3-phosphate → 1,2-Diacyl-sn-glycerol (dioctadecanoyl, n-C18:0) + Phosphate in the periplasm. Phosphatidate phosphatase (periplasmic, n-C18:0), encoded by WP_075601594.1.
- H2O + Phosphatidylglycerol (dioctadecanoyl, n-C18:0) → 2-Acyl-sn-glycero-3-phosphoglycerol (n-C18:0) + H+ + Octadecanoate (n-C18:0) in the periplasm. Phospholipase A1 (phosphatidylglycerol, n-C18:0) (periplasm), no gene assigned.
- 2 Phosphatidylglycerol (dioctadec-11-enoyl, n-C18:1) ⇌ Cardiolipin (tetraoctadec-11-enoyl, n-C18:1) + Glycerol in the periplasm. Cardiolipin synthase (periplasmic, n-C18:1), no gene assigned.
- Cardiolipin (tetraoctadec-11-enoyl, n-C18:1) + H2O → H+ + 1,2-dioctadec-11-enoyl-sn-glycerol 3-phosphate + Phosphatidylglycerol (dioctadec-11-enoyl, n-C18:1) in the periplasm. Cardiolipin hydrolase (periplasm, n-C18:1), no gene assigned.
- H2O + 1,2-dioctadec-11-enoyl-sn-glycerol 3-phosphate → 1,2-Diacyl-sn-glycerol (dioctadec-11-enoyl, n-C18:1) + Phosphate in the periplasm. Phosphatidate phosphatase (periplasmic, n-C18:1), encoded by WP_075601594.1.
- H2O + Phosphatidylglycerol (dioctadec-11-enoyl, n-C18:1) → 2-Acyl-sn-glycero-3-phosphoglycerol (n-C18:1) + H+ + Octadecenoate (n-C18:1) in the periplasm. Phospholipase A1 (phosphatidylglycerol, n-C18:1) (periplasm), no gene assigned.
- H2O + Phosphatidylglycerophosphate (ditetradecanoyl, n-C14:0) → Phosphatidylglycerol (ditetradecanoyl, n-C14:0) + Phosphate in the periplasm. Phosphatidylglycerol phosphate phosphatase (periplasm, n-C14:0), encoded by WP_075601594.1.
- H2O + Phosphatidylglycerophosphate (ditetradec-7-enoyl, n-C14:1) → Phosphatidylglycerol (ditetradec-7-enoyl, n-C14:1) + Phosphate in the periplasm. Phosphatidylglycerol phosphate phosphatase (periplasm, n-C14:1), encoded by WP_075601594.1.
- H2O + Phosphatidylglycerophosphate (dihexadecanoyl, n-C16:0) → Phosphatidylglycerol (dihexadecanoyl, n-C16:0) + Phosphate in the periplasm. Phosphatidylglycerol phosphate phosphatase (periplasm, n-C16:0) (EC 3.1.3.27), encoded by WP_075601594.1.
- H2O + Phosphatidylglycerol (dihexadecanoyl, n-C16:0) → 2-Acyl-sn-glycero-3-phosphoglycerol (n-C16:0) + H+ + Hexadecanoate (n-C16:0) in the periplasm. Phospholipase A1 (phosphatidylglycerol, n-C16:0) (periplasm), no gene assigned.
- H2O + Phosphatidylglycerophosphate (dihexadec-9-enoyl, n-C16:1) → Phosphatidylglycerol (dihexadec-9-enoyl, n-C16:1) + Phosphate in the periplasm. Phosphatidylglycerol phosphate phosphatase (periplasm, n-C16:1) (EC 3.1.3.27), encoded by WP_075601594.1.
- H2O + Phosphatidylglycerophosphate (dioctadecanoyl, n-C18:0) → Phosphatidylglycerol (dioctadecanoyl, n-C18:0) + Phosphate in the periplasm. Phosphatidylglycerol phosphate phosphatase (periplasm, n-C18:0) (EC 3.1.3.27), encoded by WP_075601594.1.
- H2O + Phosphatidylglycerophosphate (dioctadec-11-enoyl, n-C18:1) → Phosphatidylglycerol (dioctadec-11-enoyl, n-C18:1) + Phosphate in the periplasm. Phosphatidylglycerol phosphate phosphatase (periplasm, n-C18:1) (EC 3.1.3.27), encoded by WP_075601594.1.
- H2O + Phosphatidylethanolamine (didodecanoyl, n-C12:0) → 2-Acyl-sn-glycero-3-phosphoethanolamine (n-C12:0) + Dodecanoate (n-C12:0) + H+ in the periplasm. Phospholipase A1 (phosphatidylethanolamine, n-C12:0) (periplasm), no gene assigned.
- H2O + Phosphatidylethanolamine (ditetradecanoyl, n-C14:0) → 2-Acyl-sn-glycero-3-phosphoethanolamine (n-C14:0) + H+ + Tetradecanoate (n-C14:0) in the periplasm. Phospholipase A1 (phosphatidylethanolamine, n-C14:0) (periplasm), no gene assigned.
- H2O + Phosphatidylethanolamine (ditetradec-7-enoyl, n-C14:1) → 2-Acyl-sn-glycero-3-phosphoethanolamine (n-C14:1) + H+ + Tetradecenoate (n-C14:1) in the periplasm. Phospholipase A1 (phosphatidylethanolamine, n-C14:1) (periplasm), no gene assigned.
- H2O + Phosphatidylethanolamine (dioctadecanoyl, n-C18:0) → 2-Acyl-sn-glycero-3-phosphoethanolamine (n-C18:0) + H+ + Octadecanoate (n-C18:0) in the periplasm. Phospholipase A1 (phosphatidylethanolamine, n-C18:0) (periplasm) (EC 3.1.1.32), no gene assigned.
- H2O + Phosphatidylethanolamine (dihexadecanoyl, n-C16:0) → 1-Acyl-sn-glycero-3-phosphoethanolamine (n-C16:0) + H+ + Hexadecanoate (n-C16:0) in the periplasm. Phospholipase A2 (phosphatidylethanolamine, n-C16:0) (periplasm), no gene assigned.
- 1-Acyl-sn-glycero-3-phosphoethanolamine (n-C16:0) + H2O → Sn-Glycero-3-phosphoethanolamine + H+ + Hexadecanoate (n-C16:0) in the periplasm. Lysophospholipase L1 (2-acylglycerophosphoethanolamine, n-C16:0) (periplasm), no gene assigned.
- 1,2-Diacyl-sn-glycerol (dihexadec-9-enoyl, n-C16:1) + ATP → ADP + H+ + 1,2-dihexadec-9-enoyl-sn-glycerol 3-phosphate in the cytosol. Diacylglycerol kinase (n-C16:1), no gene assigned.
- CTP + H+ + 1,2-dihexadec-9-enoyl-sn-glycerol 3-phosphate → CDP-1,2-dihexadec-9-enoylglycerol + Diphosphate in the cytosol. CDP-diacylglycerol synthetase (n-C16:1) (EC 2.7.7.41), encoded by WP_068474701.1 or WP_068475446.1 or WP_075603682.1.
- CDP-1,2-dihexadec-9-enoylglycerol + L-Serine → CMP + H+ + Phosphatidylserine (dihexadec-9-enoyl, n-C16:1) in the cytosol. Phosphatidylserine syntase (n-C16:1) (EC 2.7.8.8), encoded by WP_068474883.1.
- H+ + Phosphatidylserine (dihexadec-9-enoyl, n-C16:1) → CO2 + Phosphatidylethanolamine (dihexadec-9enoyl, n-C16:1) in the cytosol. Phosphatidylserine decarboxylase (n-C16:1) (EC 4.1.1.65), encoded by WP_068474692.1.
- H2O + 1,2-dihexadec-9-enoyl-sn-glycerol 3-phosphate → 1,2-Diacyl-sn-glycerol (dihexadec-9-enoyl, n-C16:1) + Phosphate in the cytosol. Phosphatidate phosphatase (n-C16:1), encoded by WP_075601594.1.

Genes: WP_068472857.1, WP_068473365.1, WP_068473368.1, WP_068473347.1, WP_075603722.1, WP_068474701.1, WP_068475446.1, WP_075603682.1, WP_075603260.1, WP_083634265.1, WP_075601594.1, WP_068475448.1, WP_068474692.1, WP_068474883.1